One subsystem of EMBL GEMs Lactobacillus similis DSM 23365 JCM 2765, a genome-scale metabolic model of Lactobacillus similis DSM 23365 JCM 2765: 4 reactions.
The model file names no subsystems; reactions are grouped by the subsystem or pathway that their identifiers have in BiGG, VMH, KEGG or MetaCyc, so a group may be only a fragment of its pathway.

1. Acetyl CoA C acyltransferase  decanoyl CoA, EC 2.3.1.16
   Acetyl-CoA + Decanoyl CoA <=> 3-Oxododecanoyl-CoA + CoA  (cytosol)

2. Acetyl CoA C acyltransferase  dodecanoyl CoA
   Acetyl-CoA + Dodecanoyl CoA n C120CoA <=> 3-Oxotetradecanoyl-CoA + CoA  (cytosol)

3. Acyl CoA dehydrogenase  decanoyl CoA, EC 1.1.1, 1.3.99.3
   NAD+ + Decanoyl CoA <=> Trans-Dec-2-enoyl-CoA + H+ + NADH  (cytosol)

4. Acyl CoA dehydrogenase  dodecanoyl CoA
   NAD+ + Dodecanoyl CoA n C120CoA <=> H+ + NADH + Trans Dodec 2 enoyl CoA  (cytosol)

Subsystem: Lipids